D-ribose degradation in Callorhinchus milii

Class: Carbohydrate metabolism. Proteins placed by automatic annotation (unreviewed entries).

Sub-pathway: D-ribose 5-phosphate from beta-D-ribopyranose
Step 2 of 2: ribokinase (EC 2.7.1.15). Genes: RBKS (V9KTH5), rbks (A0A4W3J4V8)
  D-ribose + ATP = D-ribose 5-phosphate + ADP + H(+) [RHEA:13697]
